putrescine degradation I in Hypericibacter adhaerens
Subsystem of Hypericibacter-adhaerens (paromita98/RECONSTRUCTION-OF-GENOME-SCALE-METABOLIC-MODEL), a genome-scale metabolic model of Hypericibacter adhaerens. It holds 5 reactions and 27 genes.

1. 3-aminopropanal:NAD+ oxidoreductase (rxn00653_c0), EC 1.2.1.5
   2 H+ + NADH + beta-Alanine <=> H2O + NAD + 3-Aminopropanal  (cytosol)
   Genes: NZ_CP042582_1_1089426_1090826 or NZ_CP042582_1_1453657_1452206 or NZ_CP042582_1_1991479_1992948 or NZ_CP042582_1_2425901_2427379 or NZ_CP042582_1_2951513_2950020 or NZ_CP042582_1_2965602_2967047 or NZ_CP042582_1_3060313_3058838 or NZ_CP042582_1_3361473_3360076 or NZ_CP042582_1_4032050_4030602 or NZ_CP042582_1_4076537_4075089 or NZ_CP042582_1_5062101_5063570 or NZ_CP042582_1_5118402_5119871 or NZ_CP042582_1_5355824_5357293 or NZ_CP042582_1_714560_713142 or NZ_CP042582_1_716219_714801 or NZ_CP042582_1_722167_720719 or NZ_CP042582_1_957101_958552

2. putrescine:2-oxoglutarate aminotransferase (rxn00856_c0), EC 2.6.1.82
   Putrescine + 2-Oxoglutarate => L-Glutamate + 4-Aminobutanal  (cytosol)
   Genes: NZ_CP042582_1_681315_682445

3. 4-aminobutanal:NAD+ 1-oxidoreductase (rxn01851_c0), EC 1.2.1.3, 1.1.1.70
   H2O + NAD + 4-Aminobutanal => 2 H+ + NADH + GABA  (cytosol)
   Genes: NZ_CP042582_1_1089426_1090826 or NZ_CP042582_1_1453657_1452206 or NZ_CP042582_1_1991488_1992942 or NZ_CP042582_1_2425901_2427379 or NZ_CP042582_1_2951513_2950020 or NZ_CP042582_1_2965602_2967047 or NZ_CP042582_1_3060313_3058838 or NZ_CP042582_1_3361467_3360052 or NZ_CP042582_1_4032050_4030602 or NZ_CP042582_1_4076537_4075089 or NZ_CP042582_1_5062143_5063585 or NZ_CP042582_1_5118402_5119871 or NZ_CP042582_1_5355824_5357293 or NZ_CP042582_1_714560_713142 or NZ_CP042582_1_716219_714801 or NZ_CP042582_1_722173_720722 or NZ_CP042582_1_957143_958567

4. rxn05118 (rxn05118_c0), EC 2.6.1.82
   4-Aminobutanal <=> H2O + 1-Pyrroline  (cytosol)
   Genes: NZ_CP042582_1_681315_682445

5. 1-pyrroline dehydrogenase (rxn13788_c0), EC 1.2.1.19, 1.5.1.35
   2 H2O + NAD + 1-Pyrroline => 2 H+ + NADH + GABA  (cytosol)
   Genes: NZ_CP042582_1_1089414_1090823 or NZ_CP042582_1_1991488_1992942 or NZ_CP042582_1_2425901_2427379 or NZ_CP042582_1_2951513_2950020 or NZ_CP042582_1_2965782_2967065 or NZ_CP042582_1_3361461_3360064 or NZ_CP042582_1_4076537_4075089 or NZ_CP042582_1_5062143_5063585 or NZ_CP042582_1_5118414_5119880 or NZ_CP042582_1_5355824_5357293 or NZ_CP042582_1_722173_720722 or NZ_CP042582_1_957143_958567

Genes: NZ_CP042582_1_1089426_1090826, NZ_CP042582_1_1453657_1452206, NZ_CP042582_1_1991479_1992948, NZ_CP042582_1_2425901_2427379, NZ_CP042582_1_2951513_2950020, NZ_CP042582_1_2965602_2967047, NZ_CP042582_1_3060313_3058838, NZ_CP042582_1_3361473_3360076, NZ_CP042582_1_4032050_4030602, NZ_CP042582_1_4076537_4075089, NZ_CP042582_1_5062101_5063570, NZ_CP042582_1_5118402_5119871, NZ_CP042582_1_5355824_5357293, NZ_CP042582_1_714560_713142, NZ_CP042582_1_716219_714801, NZ_CP042582_1_722167_720719, NZ_CP042582_1_957101_958552, NZ_CP042582_1_681315_682445, NZ_CP042582_1_1991488_1992942, NZ_CP042582_1_3361467_3360052, NZ_CP042582_1_5062143_5063585, NZ_CP042582_1_722173_720722, NZ_CP042582_1_957143_958567, NZ_CP042582_1_1089414_1090823, NZ_CP042582_1_2965782_2967065, NZ_CP042582_1_3361461_3360064, NZ_CP042582_1_5118414_5119880